# Protein biosynthesis > organelle machinery > translation initiation > initiation factor (IF-3)

Organism: Dioscorea dumetorum
Source: MapMan bin assignment (PLAZA 5.0)

Genes assigned to this bin (3):
- DDU703G0005
- DDU500G0152
- DDU879G0259

Identifier: 17.7.3.4
Parent bin: Protein biosynthesis > organelle machinery > translation initiation
